AGORA2 Porphyromonas uenonis DSM 23387: Phenylalanine metabolism
Organism: Porphyromonas uenonis DSM 23387
7 reactions and 7 genes.
Reactions are grouped by the subsystem they have in other AGORA2 strains.

1. 3-deoxy-D-arabino-heptulosonate 7-phosphate synthetase (DDPA), EC 4.1.2.15
   D-Erythrose 4-phosphate + H2O + Phosphoenolpyruvate => 2-Dehydro-3-deoxy-D-arabino-heptonate 7-phosphate + phosphate  (cytoplasm)
   Genes: g.242244.CDS.1373 and unknown genes

2. 3-dehydroquinate synthase (DHQS), EC 4.2.3.4
   2-Dehydro-3-deoxy-D-arabino-heptonate 7-phosphate => 3-Dehydroquinate + phosphate  (cytoplasm)
   Genes: g.242244.CDS.112

3. 3-dehydroquinate dehydratase, irreversible (DHQTi), EC 4.2.1.10
   3-Dehydroquinate => 3-Dehydroshikimate + H2O  (cytoplasm)
   Genes: g.242244.CDS.1656

4. shikimate dehydrogenase (SHK3Dr), EC 1.1.1.25
   3-Dehydroshikimate + H+ + NADPH <=> NADP+ + Shikimate  (cytoplasm)
   Genes: g.242244.CDS.913

5. shikimate kinase (SHKK), EC 2.7.1.71
   ATP + Shikimate => ADP + H+ + Shikimate 5-phosphate  (cytoplasm)
   Genes: g.242244.CDS.664

6. 3-phosphoshikimate 1-carboxyvinyltransferase (PSCVT), EC 2.5.1.19
   Phosphoenolpyruvate + Shikimate 5-phosphate <=> 5-O-(1-Carboxyvinyl)-3-phosphoshikimate + phosphate  (cytoplasm)
   Genes: g.242244.CDS.1002

7. chorismate synthase (CHORS), EC 4.2.3.5
   5-O-(1-Carboxyvinyl)-3-phosphoshikimate => chorismate + phosphate  (cytoplasm)
   Genes: g.242244.CDS.1189

Genes: g.242244.CDS.1189, g.242244.CDS.1373, g.242244.CDS.112, g.242244.CDS.1656, g.242244.CDS.1002, g.242244.CDS.913, g.242244.CDS.664